Pantothenate/CoA biosynthesis in Inhella inkyongensis IMCC1713

Genome GCF_005952805.1 (Betaproteobacteria); 5 of 13 orthologous groups present.

- PanB, Ketopantoate hydroxymethyltransferase (COG0413; EC 2.1.2.11): FF090_RS02390 (WP_138855208.1, 268 aa)
  (6R)-5,10-methylene-5,6,7,8-tetrahydrofolate + 3-methyl-2-oxobutanoate + H2O = 2-dehydropantoate + (6S)-5,6,7,8-tetrahydrofolate
- PanC, Pantothenate synthetase (pantoate--beta-alanine ligase, AMP-forming) (COG0414; EC 6.3.2.1): FF090_RS02385 (WP_138855207.1, 276 aa)
  (R)-pantoate + beta-alanine + ATP = (R)-pantothenate + AMP + diphosphate + H(+)
- CoaBC, Phosphopantothenoylcysteine synthetase (COG0452; EC 4.1.1.36;EC 6.3.2.5): FF090_RS12140 (WP_138856974.1, 405 aa)
  N-[(R)-4-phosphopantothenoyl]-L-cysteine + H(+) = (R)-4'-phosphopantetheine + CO2; (R)-4'-phosphopantothenate + L-cysteine + CTP = N-[(R)-4-phosphopantothenoyl]-L-cysteine + CMP + diphosphate + H(+)
- CoaD, Phosphopantetheine adenylyltransferase (COG0669; EC 2.7.7.3): FF090_RS05210 (WP_138855720.1, 158 aa)
  (R)-4'-phosphopantetheine + ATP + H(+) = 3'-dephospho-CoA + diphosphate
- CoaE, Dephospho-CoA kinase (COG0237; EC 2.7.1.24): FF090_RS15665 (WP_246071441.1, 198 aa)
  3'-dephospho-CoA + ATP = ADP + CoA + H(+)
Not found in this genome: PanE (COG1893), PanD (COG0853), GadA (COG0076), aPPS (COG1701), CoaA (COG1072), PanK (COG5146), PoK (COG1829), CAB4 (COG1019)
